DUMP biosynthesis in Chelonobacter oris

Class: Pyrimidine metabolism. Proteins placed by automatic annotation (unreviewed entries).

Sub-pathway: dUMP from dCTP (dUTP route)
Step 1 of 2: dCTP deaminase (EC 3.5.4.13). Genes: dcd (OA57_05130, A0A0A3AN46)
  dCTP + H2O + H(+) = dUTP + NH4(+) [RHEA:22680]
Step 2 of 2: dUTP diphosphatase (EC 3.6.1.23). Genes: dut (OA57_07030, A0A0A3AT71)
  dUTP + H2O = dUMP + diphosphate + H(+) [RHEA:10248]
